Amino acid metabolism > biosynthesis > aspartate family > aspartate-derived amino acids > lysine > diaminopimelate decarboxylase
Sorghum bicolor, MapMan bin assignment (PLAZA 5.0)

Identifier: 4.1.2.2.3.5
Parent bin: Amino acid metabolism > biosynthesis > aspartate family > aspartate-derived amino acids > lysine

Genes assigned to this bin (1):
- LOC8066978 (probable diaminopimelate decarboxylase, chloroplastic)
